2-deoxy-D-ribose 1-phosphate degradation in Metabacillus idriensis

Class: Carbohydrate degradation. Proteins placed by automatic annotation (unreviewed entries).

Sub-pathway: D-glyceraldehyde 3-phosphate and acetaldehyde from 2-deoxy-alpha-D-ribose 1-phosphate
Step 2 of 2: deoxyribose-phosphate aldolase (EC 4.1.2.4). Genes: deoC (GJU41_14265, A0A6I2MA79), deoC (GJU41_18470, A0A6I2MHL4)
  2-deoxy-D-ribose 5-phosphate = D-glyceraldehyde 3-phosphate + acetaldehyde [RHEA:12821]
